Organism: Oryza sativa Japonica Group
Source: MapMan bin assignment (MapMan store resource 541)

Genes assigned to this bin (1):
- LOC_Os08g44180

MapMan bin: Cell division > meiotic recombination > meiotic double strand break initiation > accessory protein (PRD2/MEI4)
Identifier: 13.3.2.3
Parent bin: Cell division > meiotic recombination > meiotic double strand break initiation
